UDP-alpha-D-glucuronate biosynthesis in Microbacterium thalassium

Class: Nucleotide-sugar biosynthesis. Proteins placed by automatic annotation (unreviewed entries).

Sub-pathway: UDP-alpha-D-glucuronate from UDP-alpha-D-glucose
Step 1 of 1: UDP-glucose 6-dehydrogenase (EC 1.1.1.22). Genes: HD594_000567 (A0A7X0FMP8), HD594_001631 (A0A7X0FPI2), HD594_001389 (A0A7X0FQ73)
  UDP-alpha-D-glucose + 2 NAD(+) + H2O = UDP-alpha-D-glucuronate + 2 NADH + 3 H(+) [RHEA:23596]
